LPS lipid A biosynthesis in Caballeronia choica

Class: Bacterial outer membrane biogenesis. Proteins placed by automatic annotation (unreviewed entries).

Member: UDP-N-acetylglucosamine diphosphorylase (EC 2.7.7.23); glucosamine-1-phosphate N-acetyltransferase (EC 2.3.1.157). Genes: glmU (AWB68_02642, A0A158IDX5)
  N-acetyl-alpha-D-glucosamine 1-phosphate + UTP + H(+) = UDP-N-acetyl-alpha-D-glucosamine + diphosphate [RHEA:13509]
  alpha-D-glucosamine 1-phosphate + acetyl-CoA = N-acetyl-alpha-D-glucosamine 1-phosphate + CoA + H(+) [RHEA:13725]
Member: UDP-3-O-(3-hydroxymyristoyl)glucosamine N-acyltransferase (EC 2.3.1.191). Genes: lpxD (AWB68_05997, A0A158KJQ6)
  a UDP-3-O-[(3R)-3-hydroxyacyl]-alpha-D-glucosamine + a (3R)-hydroxyacyl-[ACP] = a UDP-2-N,3-O-bis[(3R)-3-hydroxyacyl]-alpha-D-glucosamine + holo-[ACP] + H(+) [RHEA:53836]
Member: lipid-A-disaccharide synthase (EC 2.4.1.182). Genes: lpxB (AWB68_06000, A0A158KJR7)
  a lipid X + a UDP-2-N,3-O-bis[(3R)-3-hydroxyacyl]-alpha-D-glucosamine = a lipid A disaccharide + UDP + H(+) [RHEA:67828]
